FAD biosynthesis in Breznakiella homolactica

Class: Cofactor biosynthesis. Proteins placed by automatic annotation (unreviewed entries).

Sub-pathway: FAD from FMN
Step 1 of 1: FAD synthase (EC 2.7.7.2). Genes: JFL75_14770 (A0A7T7XKZ0)
  FMN + ATP + H(+) = FAD + diphosphate [RHEA:17237]
